Pyridoxine 5'-phosphate biosynthesis in Methylobacterium pseudosasicola

Class: Cofactor biosynthesis. Proteins placed by automatic annotation (unreviewed entries).

Sub-pathway: pyridoxine 5'-phosphate from D-erythrose 4-phosphate
Step 4 of 5: 4-hydroxythreonine-4-phosphate dehydrogenase (EC 1.1.1.262). Genes: pdxA (SAMN05192568_103161, A0A1I4QWS9)
  4-(phosphooxy)-L-threonine + NAD(+) = 3-amino-2-oxopropyl phosphate + CO2 + NADH [RHEA:32275]
Step 5 of 5: pyridoxine 5'-phosphate synthase (EC 2.6.99.2). Genes: pdxJ (SAMN05192568_102978, A0A1I4QEU3)
  3-amino-2-oxopropyl phosphate + 1-deoxy-D-xylulose 5-phosphate = pyridoxine 5'-phosphate + phosphate + 2 H2O + H(+) [RHEA:15265]
